Organism: Shimia marina. Proteins placed by automatic annotation (unreviewed entries).

Sub-pathway: L-glutamate 5-semialdehyde from L-glutamate
Step 1 of 2: glutamate 5-kinase (EC 2.7.2.11). Genes: proB (SHM7688_03129, A0A0P1ESZ7)
  L-glutamate + ATP = L-glutamyl 5-phosphate + ADP [RHEA:14877]
Step 2 of 2: glutamate-5-semialdehyde dehydrogenase (EC 1.2.1.41). Genes: proA (SHM7688_03128, A0A0P1ETR0)
  L-glutamate 5-semialdehyde + phosphate + NADP(+) = L-glutamyl 5-phosphate + NADPH + H(+) [RHEA:19541]

Sub-pathway: L-proline from L-glutamate 5-semialdehyde
Step 1 of 1: pyrroline-5-carboxylate reductase (EC 1.5.1.2). Genes: proC (SHM7688_01760, A0A0P1EPJ9)
  L-proline + NAD(+) = (S)-1-pyrroline-5-carboxylate + NADH + 2 H(+) [RHEA:14105]
  L-proline + NADP(+) = (S)-1-pyrroline-5-carboxylate + NADPH + 2 H(+) [RHEA:14109]

Pathway: L-proline biosynthesis (amino-acid biosynthesis) in Shimia marina.
